superpathway of pyrimidine deoxyribonucleotides de novo biosynthesis

Organism: Miscanthus sinensis
Source: MsinensisCyc enzyme list, placed on PMN pathways by enzyme name (computationally predicted pathway/genome database)

Reaction steps:
[UMP biosynthesis I]
1. 2 ATP + L-glutamine + hydrogen carbonate + H2O => L-glutamate + carbamoyl phosphate + 2 ADP + phosphate + 2 H+ (EC 6.3.5.5; CARBPSYN-RXN)
   enzyme: carbamoyl phosphate synthetase, encoded by Misin07G461900, Misin06G168300, Misin08G257500, Misin05G171800, Misin08G275100, Misin17G121000
2. L-aspartate + carbamoyl phosphate => H+ + N-carbamoyl-L-aspartate + phosphate (EC 2.1.3.2; ASPCARBTRANS-RXN)
   enzyme: aspartate carbamoyltransferase, encoded by Misin07G150600, Misin13G072100
3. H+ + N-carbamoyl-L-aspartate => (S)-dihydroorotate + H2O (EC 3.5.2.3; DIHYDROOROT-RXN)
   enzyme: dihydroorotase, encoded by Misin05G268600, Misin06G261100
4. an electron-transfer quinone + (S)-dihydroorotate [in] => an electron-transfer quinol + orotate [in] (EC 1.3.5.2; DIHYDROOROTATE-DEHYDROGENASE-RXN; location: inner membrane (sensu Gram-negative Bacteria))
   enzyme: dihydroorotate dehydrogenase, encoded by Misin12G274300, Misin11G251500
5. 5-phospho-α-D-ribose 1-diphosphate + orotate => orotidine 5'-phosphate + diphosphate (EC 2.4.2.10; OROPRIBTRANS-RXN)
   enzyme: orotate phosphoribosyltransferase, encoded by Misin11G042300, Misin06G399500, Misin05G391100, Misin05G391200, Misin13G073800, Misin06G399600
6. orotidine 5'-phosphate + H+ => UMP + CO2 (EC 4.1.1.23; OROTPDECARB-RXN)
   enzyme: orotidine-5'-phosphate decarboxylase, encoded by Misin11G042300, Misin06G399500, Misin05G391100, Misin05G391200, Misin13G073800, Misin06G399600
[UTP and CTP de novo biosynthesis]
7. ATP + UMP => ADP + UDP (EC 2.7.4.22, 2.7.4.14; RXN-12002)
   enzyme: UMP kinase, encoded by Misin07G215300, Misin12G004300, Misin07G511300, Misin05G382900, Misin08G290400, Misin12G067500, Misin13G195700, Misin06G388800, Misin18G001100, Misin18G002200, Misin11G004500
8. ATP + UDP => ADP + UTP (EC 2.7.4.6; UDPKIN-RXN)
   no enzyme is linked to this step in the database
9. ATP + UTP + L-glutamine + H2O => 2 H+ + ADP + phosphate + CTP + L-glutamate (EC 6.3.4.2; CTPSYN-RXN)
   enzyme: CTP synthetase, encoded by Misin16G241600, Misin06G023100, Misin06G203900, Misin15G133600, Misin07G171300, Misin15G078600, Misin15G055600, Misin05G191200, Misin15G133700, Misin05G021300, Misin08G000800, Misin05G230900, Misin14G125400, Misin17G249200
[pyrimidine deoxyribonucleotides de novo biosynthesis I]
10. UDP + a reduced thioredoxin => dUDP + an oxidized thioredoxin + H2O (EC 1.17.4.1; UDPREDUCT-RXN)
   enzyme: ribonucleoside-diphosphate reductase, encoded by Misin07G531300, Misin08G315700, Misin15G083300, Misin19G110500, Misin04G346800, Misin19G057200, Misin09G025000, Misin09G079500, Misin18G119200, Misin18G082400
11. ATP + dUDP => ADP + dUTP (EC 2.7.4.6; DUDPKIN-RXN)
   no enzyme is linked to this step in the database
12. dUTP + H2O => H+ + dUMP + diphosphate (EC 3.6.1.23, 3.6.1.9; DUTP-PYROP-RXN)
   enzyme: dUTP diphosphatase, encoded by Misin02G125100, Misin01G130300
13. a 5,10-methylenetetrahydrofolate + dUMP => dTMP + a 7,8-dihydrofolate (EC 2.1.1.45; THYMIDYLATESYN-RXN)
   enzyme: thymidylate synthase, encoded by Misin15G010400, Misin10G091200, Misin14G021500, Misin09G122300
14. ATP + dTMP => ADP + dTDP (EC 2.7.4.12, 2.7.4.13, 2.7.4.9; DTMPKI-RXN)
   enzyme: dTMP kinase, encoded by Misin05G146600, Misin04G374500, Misin03G361700, Misin17G068000
15. ATP + dTDP => ADP + dTTP (EC 2.7.4.6; DTDPKIN-RXN)
   no enzyme is linked to this step in the database
16. H2O + CTP => H+ + phosphate + CDP (EC 3.6.1.15; RXN-12195)
   no enzyme is linked to this step in the database
17. CDP + a reduced thioredoxin => dCDP + an oxidized thioredoxin + H2O (EC 1.17.4.1; CDPREDUCT-RXN)
   enzyme: ribonucleoside-diphosphate reductase, encoded by Misin07G531300, Misin08G315700, Misin15G083300, Misin19G110500, Misin04G346800, Misin19G057200, Misin09G025000, Misin09G079500, Misin18G119200, Misin18G082400
18. ATP + dCDP => ADP + dCTP (EC 2.7.4.6; DCDPKIN-RXN)
   no enzyme is linked to this step in the database

Genes (63): Misin07G461900, Misin06G168300, Misin08G257500, Misin05G171800, Misin08G275100, Misin17G121000, Misin07G150600, Misin13G072100, Misin05G268600, Misin06G261100, Misin12G274300, Misin11G251500, Misin11G042300, Misin06G399500, Misin05G391100, Misin05G391200, Misin13G073800, Misin06G399600, Misin07G215300, Misin12G004300, Misin07G511300, Misin05G382900, Misin08G290400, Misin12G067500, Misin13G195700, Misin06G388800, Misin18G001100, Misin18G002200, Misin11G004500, Misin16G241600, Misin06G023100, Misin06G203900, Misin15G133600, Misin07G171300, Misin15G078600, Misin15G055600, Misin05G191200, Misin15G133700, Misin05G021300, Misin08G000800, Misin05G230900, Misin14G125400, Misin17G249200, Misin07G531300, Misin08G315700, Misin15G083300, Misin19G110500, Misin04G346800, Misin19G057200, Misin09G025000, Misin09G079500, Misin18G119200, Misin18G082400, Misin02G125100, Misin01G130300, Misin15G010400, Misin10G091200, Misin14G021500, Misin09G122300, Misin05G146600, Misin04G374500, Misin03G361700, Misin17G068000

Identifier: PWY-7211
Pathway class: Pyrimidine Deoxyribonucleotide De Novo Biosynthesis
Sub-pathways: UTP and CTP de novo biosynthesis; UMP biosynthesis I; superpathway of pyrimidine ribonucleotides de novo biosynthesis; pyrimidine deoxyribonucleotides de novo biosynthesis I
Linked pathways: L-glutamine -> L-glutamine biosynthesis I; L-aspartate -> L-aspartate biosynthesis

Summary (from the reference record of this pathway):
General Background Pyrimidine and purine nucleoside triphosphates are the activated precursors of DNA and RNA. The pyrimidine deoxyribonucleoside triphosphate dCTP and dTTP are incorporated into DNA while the ribonucleoside triphosphates CTP and UTP are incorporated into RNA. In addition, their diphosphates form activated derivatives of other molecules, such as UDP-α-D-glucose, CMP-3-deoxy-β-D-manno-octulosonate and dTDP-α-D-fucopyranose, for use in biosynthesis of polysaccharides, glycoproteins and phospholipids [PMID 9576794, 12369616, 16024685, 16669783]. In addition to de novo biosynthesis, salvage pathways reutilize exogenous free bases and nucleosides and some of the resulting pyrimidine nucleotides can enter the de novo biosynthesis pathways (see pyrimidine ribonucleosides salvage I, pyrimidine nucleobases salvage I and pyrimidine deoxyribonucleosides salvage). The de novo biosynthetic pathways consume relatively large amounts of high energy phosphate and reducing power, and thus organisms prefer to use salvage pathways when possible. However, the de novo biosynthetic pathways are necessary when exogenous precursors are limiting. In order to conserve resources, the de novo pathways are regulated both by allosteric enzymes and at the gene expression level. These essential, evolutionarily conserved biosynthetic and salvage pathways are found in both prokaryotes and eukaryotes. The pyrimidine nucleotide de novo biosynthetic pathway derives in part from the central metabolic precursors oxaloacetate and D-ribose 5-phosphate. L-aspartate, a precursor of pyrimidine ribonucleotides, is derived from oxaloacetate, which is generated in the TCA cycle. About This Pathway This superpathway illustrates the universal do novo biosynthetic route for producing pyrimidine ribonucleotides (CDP and UDP), and the most common route in which these ribonucleotides are converted to the deoxyribonucleotides, including the DNA-specific thymine deoxyribonucleoside triphosphate dTTP. This pathway is universal, and is found in archaea, bacteria, fungi, plants and animals. Deoxyribonucleotides are synthesized by reduction of ribonucleotides at the C2' position, which in this pathway is catalyzed by the rate-limiting enzyme EC 1.17.4.1, ribonucleoside-diphosphate reductase. Since this enzyme, which plays a central role in DNA replication and repair, can only perform the reduction of nucleoside-diphosphates, the conversion of the product of de novo biosynthesis, UMP, to a deoxyuridine form requires phosphorylation to UDP followed by reduction to dUDP. Likewise, reduction of the first cytidine-nucleotide that is formed de novo, CTP, to a deoxycytidine form requires dephosphorylation to CDP followed by reduction to dCDP. Formation of the DNA-specific end product dTTP requires reductive methylation of dUMP to dTMP by 5,10-methylenetetrahydropteroyl mono-L-glutamate catalyzed by thymidylate synthase (EC 2.1.1.45). The enzyme only accepts the mono-phosphorylated form dUMP. Thus, the first deoxyuridine nucleotide that is formed, dUDP, needs to be converted to the monophosphate form. This is done in two steps - phosphorylation to dUTP, followed by the removal of a diphosphate group, resulting in dUMP. Once dTMP is formed, two phosphorylations follow to form dTTP. The first step is catalyzed by the highly specific thymidylate kinase, while the second step is catalyzed by the broad substrate range enzyme nucleoside diphosphate kinase. In organisms that contain the enzyme dCTP deaminase (EC 3.5.4.13"), a second route forms dUMP from dCDP. dCDP is phosphorylated to dCTP, followed by deamination to dUTP and hydrolysis to dUMP (see pyrimidine deoxyribonucleotides de novo biosynthesis II).
